Pathway: Various types of N-glycan biosynthesis - Trichechus manatus latirostris (Florida manatee)
KEGG pathway tmu00513
Organism: Trichechus manatus latirostris (Florida manatee) (Eukaryotes > Animals > Mammals > other Eutheria)
The steps and any description are KEGG's general ones. This genome's genes are matched to them by orthology.
Class: Metabolism > Glycan biosynthesis and metabolism

[Reactions]
(Glc)3 (GlcNAc)2 (Man)9 (PP-Dol)1 + Protein asparagine => Dolichyl diphosphate + (Glc)3 (GlcNAc)2 (Man)9 (Asn)1. Protein asparagine + G00008 <=> Dolichyl diphosphate + G00009 (R05976, EC 2.4.99.18). Catalysed by dolichyl-diphosphooligosaccharide---protein glycosyltransferase subunit 4: OST4 (101357297); dolichyl-diphosphooligosaccharide---protein glycosyltransferase: STT3A (101346060), STT3B (101353741); dolichyl-diphosphooligosaccharide---protein glycosyltransferase subunit 1 (ribophorin I): RPN1 (101346437); dolichyl-diphosphooligosaccharide---protein glycosyltransferase subunit 2 (ribophorin II): RPN2 (101343302); dolichyl-diphosphooligosaccharide---protein glycosyltransferase subunit DAD1/OST2: DAD1 (101346803); dolichyl-diphosphooligosaccharide---protein glycosyltransferase subunit DDOST/WBP1: DDOST (101344299); dolichyl-diphosphooligosaccharide---protein glycosyltransferase subunit MAGT1/TUSC3: MAGT1 (101347924), TUSC3 (101361201); oligosaccharyltransferase complex subunit OSTC: OSTC (101346148); transmembrane protein 258: TMEM258 (105756670); dolichyl-diphosphooligosaccharide--protein glycosyltransferase subunit KCP2: KRTCAP2 (101354548).
(GlcNAc)2 (Man)9 (Asn)1 => (GlcNAc)2 (Man)8 (Asn)1. H2O + G00011 <=> D-Mannose + G10694 (R06722, EC 3.2.1.209). Catalysed by endoplasmic reticulum Man9GlcNAc2 1,2-alpha-mannosidase: MAN1B1 (101354994).
(GlcNAc)2 (Man)8 (Asn)1 => (GlcNAc)2 (Man)5 (Asn)1. G10694 + 3 H2O <=> G00012 + 3 D-Mannose (R12479, EC 3.2.1.113). Catalysed by mannosyl-oligosaccharide alpha-1,2-mannosidase: MAN1A1 (101345817), MAN1C1 (101349801), MAN1A2 (101360422).
(GlcNAc)2 (Man)5 (Asn)1 => (GlcNAc)3 (Man)5 (Asn)1. UDP-N-acetyl-D-glucosamine + G00012 <=> UDP + G00013 (R05983, EC 2.4.1.101). Catalysed by alpha-1,3-mannosyl-glycoprotein beta-1,2-N-acetylglucosaminyltransferase: MGAT1 (101353600).
(GlcNAc)3 (Man)3 (Asn)1 => (GlcNAc)4 (Man)3 (Asn)1. UDP-N-acetyl-D-glucosamine + G00014 <=> UDP + G00015 (R05985, EC 2.4.1.143). Catalysed by alpha-1,6-mannosyl-glycoprotein beta-1,2-N-acetylglucosaminyltransferase: MGAT2 (101345081).
(GlcNAc)4 (Man)3 (Asn)1 => Core fucose. GDP-L-fucose + G00015 <=> GDP + Core fucose (R05988, EC 2.4.1.68). Catalysed by glycoprotein 6-alpha-L-fucosyltransferase: FUT8 (101354646).
Core fucose => (Gal)2 (GlcNAc)4 (LFuc)1 (Man)3 (Asn)1. 2 UDP-D-galactose + Core fucose <=> 2 UDP + G00017 (R05989, EC 2.4.1.38). Catalysed by beta-1,4-galactosyltransferase 1: B4GALT1 (101341812); beta-1,4-galactosyltransferase 2: B4GALT2 (101358819); beta-1,4-galactosyltransferase 3: B4GALT3 (101348830).
(GlcNAc)3 (Man)3 (Asn)1 => (GlcNAc)3 (LFuc)1 (Man)3 (Asn)1. GDP-L-fucose + G00014 <=> GDP + G10770 (R09319, EC 2.4.1.68). Catalysed by glycoprotein 6-alpha-L-fucosyltransferase: FUT8.
(Gal)1 (GlcNAc)3 (LFuc)1 (Man)3 (Asn)1 => (Gal)1 (GlcNAc)2 (LFuc)1 (Man)3 (Asn)1. G13057 + H2O <=> N-Acetyl-D-glucosamine + G13058 (R09323, EC 3.2.1.52). Catalysed by hexosaminidase: HEXD (101357960).
UDP-N-acetyl-D-glucosamine + N-Acetyl-D-glucosaminyldiphosphodolichol <=> UDP + N,N'-Chitobiosyldiphosphodolichol (R05970, EC 2.4.1.141). Catalysed by beta-1,4-N-acetylglucosaminyltransferase: ALG13 (101355019); beta-1,4-N-acetylglucosaminyltransferase: ALG14 (101359026).
GDP-D-mannose + N,N'-Chitobiosyldiphosphodolichol <=> GDP + G00003 (R05972, EC 2.4.1.142). Catalysed by beta-1,4-mannosyltransferase: ALG1 (101350793).
GDP-D-mannose + G00003 <=> GDP + G00004 (R05973, EC 2.4.1.132). Catalysed by alpha-1,3/alpha-1,6-mannosyltransferase: ALG2 (101352514).
UDP-N-acetyl-D-glucosamine + G00015 <=> UDP + G00020 (R05987, EC 2.4.1.145). Catalysed by alpha-1,3-mannosylglycoprotein beta-1,4-N-acetylglucosaminyltransferase A/B: MGAT4A (101340604), MGAT4B (101350603), MGAT4D (105756739).
G00005 + GDP-D-mannose <=> G10526 + GDP (R06127, EC 2.4.1.131). Catalysed by alpha-1,2-mannosyltransferase: ALG11 (101350642).
G10526 + GDP-D-mannose <=> G00006 + GDP (R06128, EC 2.4.1.131). Catalysed by alpha-1,2-mannosyltransferase: ALG11.
GDP-D-mannose + G00004 <=> GDP + G00005 (R06238, EC 2.4.1.257). Catalysed by alpha-1,3/alpha-1,6-mannosyltransferase: ALG2.
Dolichyl phosphate D-mannose + G00006 <=> Dolichyl phosphate + G10595 (R06258, EC 2.4.1.258). Catalysed by alpha-1,3-mannosyltransferase: ALG3 (101360342).
Dolichyl phosphate D-mannose + G10596 <=> Dolichyl phosphate + G10597 (R06260, EC 2.4.1.260). Catalysed by alpha-1,6-mannosyltransferase: ALG12 (101345042).
Dolichyl phosphate D-mannose + G10597 <=> Dolichyl phosphate + G00007 (R06261, EC 2.4.1.261). Catalysed by alpha-1,2-mannosyltransferase: ALG9 (101345135).

[Interactions and regulation (reference wiring, genes placed by orthology)]
MAN1B1 is linked to MAN1A1/MAN1C1/MAN1A2 (relation type not given).
MAN1A1/MAN1C1/MAN1A2 is linked to MGAT1 (relation type not given).

[Other genes on the map]
ST3GAL3 (101360821): CMP-N-acetylneuraminate-beta-1,4-galactoside alpha-2,3-sialyltransferase [K00781; EC 2.4.3.6]
B4GALNT3 (101357570): beta-1,4-N-acetylgalactosaminyltransferase 3 [K09656; EC 2.4.1.244]
B4GALNT4 (101350259): N-acetyl-beta-glucosaminyl-glycoprotein 4-beta-N-acetylgalactosaminyltransferase 1 [K09657; EC 2.4.1.244]
CHST8 (101343752): carbohydrate sulfotransferase 8 [K09672; EC 2.8.2.-]
CHST9 (101353521): carbohydrate sulfotransferase 9 isoform X1 [K09673; EC 2.8.2.-]
101341397: alpha-1,3-mannosyl-glycoprotein 4-beta-N-acetylglucosaminyltransferase C-like [K13748; EC 2.4.1.201, 2.4.1.145]
MGAT4C (101345845): alpha-1,3-mannosyl-glycoprotein 4-beta-N-acetylglucosaminyltransferase C [K13748; EC 2.4.1.201, 2.4.1.145]

[Modules complete in this genome]
N-glycosylation by oligosaccharyltransferase (M00072)
